Organism: Caldibacillus thermoamylovorans SSBM, genome GCF_003096215.1 (Bacilli); 8 of 9 orthologous groups of one pathway present.

- SecA, Preprotein translocase subunit SecA (COG0653): CQJ30_RS16250 (WP_108898699.1, 838 aa)
- SecB, Preprotein translocase subunit SecB (COG1952): CQJ30_RS17305 (WP_034773048.1, 157 aa)
- SecE, Preprotein translocase subunit SecE (COG0690): CQJ30_RS00625 (WP_034766984.1, 59 aa)
- SecG, Protein translocase subunit SecG (COG1314): CQJ30_RS15835 (WP_034772426.1, 77 aa)
- SecY, Preprotein translocase subunit SecY (COG0201): CQJ30_RS00800 (WP_108897224.1, 430 aa)
- Srp, Signal recognition particle GTPase Srp/Ffh (COG0541): CQJ30_RS08130 (WP_041846619.1, 448 aa)
- FtsY, Signal recognition particle GTPase FtsY (COG0552): CQJ30_RS08120 (WP_034769713.1, 330 aa)
- YidC, Membrane protein insertase Oxa1/YidC/SpoIIIJ (COG0706): CQJ30_RS09185 (WP_082025862.1, 288 aa), CQJ30_RS19150 (WP_108899166.1, 257 aa)
Not found in this genome: Oxa1 (COG1422)

Pathway or system: Sec pathway.
